Trehalose biosynthesis in Kribbella antibiotica

Class: Glycan biosynthesis. Proteins placed by automatic annotation (unreviewed entries).

Member: trehalose-phosphatase (EC 3.1.3.12). Genes: otsB (E1263_17290, A0A4R4ZLG9)
  alpha,alpha-trehalose 6-phosphate + H2O = alpha,alpha-trehalose + phosphate [RHEA:23420]
Other members. Genes: treZ (E1263_06305, A0A4R4ZS04)
